Organism: Carica papaya
Source: MapMan bin assignment (PLAZA 5.0)

Genes assigned to this bin (15):
Cpa.g.sc65.13 Cpa.g.sc18.146 Cpa.g.sc53.98 Cpa.g.sc246.6 Cpa.g.sc676.2 Cpa.g.sc968.1 Cpa.g.sc84.38 Cpa.g.c46494 Cpa.g.sc8.83 Cpa.g.sc59.91 Cpa.g.sc128.27 Cpa.g.sc90.28 Cpa.g.sc103.80 Cpa.g.sc92.72 Cpa.g.sc54.80

MapMan bin: Enzyme classification > EC_3 hydrolases > EC_3.6 hydrolase acting on acid anhydride
Identifier: 50.3.6
Parent bin: Enzyme classification > EC_3 hydrolases
